Two-component system - Cohnella herbarum
KEGG pathway cheb02020
Organism: Cohnella herbarum (Prokaryotes > Bacteria > Bacilli > Cohnella)
The steps and any description are KEGG's general ones. This genome's genes are matched to them by orthology.
Class: Environmental Information Processing > Signal transduction

[Interactions and regulation (reference wiring, genes placed by orthology)]
* Orthophosphate is linked to HH215_12675 [phoR] (relation type not given).
* HH215_20065 [degS] activates HH215_20060 [degU] by phosphorylation.
* Potassium cation activates HH215_27520 [kdpD].
* Bacitracin/Ramoplanin A2/Vancomycin is linked to HH215_14435 [liaS]/HH215_33530 [liaS] (relation type not given).
* HH215_08110 [desK] activates HH215_08115 [desR] by phosphorylation.
* HH215_08115 [desR] induces expression of HH215_08105 [FAD6].
* Oxygen is linked to HH215_03745 [resE] (relation type not given).
* HH215_09335 [cheA]/HH215_17495 [cheA]/HH215_18090 [cheA] activates HH215_09340 [cheB] by phosphorylation.
* HH215_28560 [kinA] activates HH215_25545 [spo0F] by phosphorylation.

[Genes]
* HH215_11855: NAD-dependent malic enzyme [K00027; EC 1.1.1.38]
* HH215_33995: NAD-dependent malic enzyme [K00027; EC 1.1.1.38]
* HH215_07045: cytochrome ubiquinol oxidase subunit I [K00425; EC 7.1.1.7]
* HH215_35510: cytochrome ubiquinol oxidase subunit I [K00425; EC 7.1.1.7]
* HH215_07040: cytochrome d ubiquinol oxidase subunit II [K00426; EC 7.1.1.7]
* HH215_35515: cytochrome d ubiquinol oxidase subunit II [K00426; EC 7.1.1.7]
* HH215_03970: protein-glutamate O-methyltransferase CheR [K00575; EC 2.1.1.80]
* HH215_05575: protein-glutamate O-methyltransferase CheR [K00575; EC 2.1.1.80]
* HH215_15035: protein-glutamate O-methyltransferase CheR [K00575; EC 2.1.1.80]
* HH215_21580: protein-glutamate O-methyltransferase CheR [K00575; EC 2.1.1.80]
* HH215_06150: acetyl-CoA C-acetyltransferase [K00626; EC 2.3.1.9]
* HH215_03830: alkaline phosphatase [K01077; EC 3.1.3.1]
* HH215_30930: cellulase family glycosylhydrolase [K01179; EC 3.2.1.4]
* HH215_30950: cellulase family glycosylhydrolase [K01179; EC 3.2.1.4]
* HH215_30955: glycoside hydrolase [K01179; EC 3.2.1.4]
* kdpA (HH215_27500): potassium-transporting ATPase potassium-binding subunit [K01546]
* kdpB (HH215_27505): potassium-transporting ATPase subunit KdpB [K01547; EC 7.2.2.6]
* kdpC (HH215_27510): potassium-transporting ATPase KdpC subunit [K01548]
* wecB (HH215_13300): UDP-N-acetylglucosamine 2-epimerase (non-hydrolyzing) [K01791; EC 5.1.3.14]
* wecB (HH215_20455): UDP-N-acetylglucosamine 2-epimerase (non-hydrolyzing) [K01791; EC 5.1.3.14]
* glnA (HH215_04570): type I glutamate--ammonia ligase [K01915; EC 6.3.1.2]
* glnA (HH215_33575): type I glutamate--ammonia ligase [K01915; EC 6.3.1.2]
* HH215_12575: phosphate ABC transporter substrate-binding protein [K02040]
* HH215_12595: phosphate ABC transporter substrate-binding protein [K02040]
* HH215_13810: heme A synthase [K02259; EC 1.17.99.9]
* HH215_14865: CpaF family protein [K02283; EC 7.4.2.8]
* HH215_32315: CpaF family protein [K02283; EC 7.4.2.8]
* tadA (HH215_35765): Flp pilus assembly complex ATPase component TadA [K02283; EC 7.4.2.8]
* dnaA (HH215_23130): chromosomal replication initiator protein [K02313]
* HH215_19970: flagellin FliC [K02406]
* HH215_25545: response regulator [K02490]
* HH215_28560: PAS domain S-box protein [K02491; EC 2.7.13.3]
* motA (HH215_24005): flagellar motor stator protein MotA [K02556]
* HH215_09335: chemotaxis protein CheA [K03407; EC 2.7.13.3]
* HH215_17495: chemotaxis protein CheA [K03407; EC 2.7.13.3]
* HH215_18090: hypothetical protein [K03407; EC 2.7.13.3]
* HH215_09340: chemotaxis response regulator protein-glutamate methylesterase [K03412; EC 3.1.1.61, 3.5.1.44]
* csrA (HH215_19995): carbon storage regulator [K03563]
* uraH (HH215_09660): hydroxyisourate hydrolase [K07127; EC 3.5.2.17]
* HH215_13540: M15 family metallopeptidase [K07260; EC 3.4.17.14]
* HH215_12675: cell wall metabolism sensor histidine kinase WalK [K07636; EC 2.7.13.3]
* HH215_27520: histidine kinase [K07646; EC 2.7.13.3]
* HH215_03745: cell wall metabolism sensor histidine kinase WalK [K07651; EC 2.7.13.3]
* walK (HH215_22790): cell wall metabolism sensor histidine kinase WalK [K07652; EC 2.7.13.3]
* HH215_21590: response regulator transcription factor [K07691]
* HH215_20060: response regulator transcription factor [K07692]
* HH215_08115: response regulator transcription factor [K07693]
* spo0A (HH215_03325): sporulation transcription factor Spo0A [K07699]
* HH215_01410: sensor histidine kinase [K07718; EC 2.7.13.3]
* HH215_01480: sensor histidine kinase [K07718; EC 2.7.13.3]
* HH215_02860: sensor histidine kinase [K07718; EC 2.7.13.3]
* HH215_03010: sensor histidine kinase [K07718; EC 2.7.13.3]
* HH215_03350: sensor histidine kinase [K07718; EC 2.7.13.3]
* HH215_06570: histidine kinase [K07718; EC 2.7.13.3]
* HH215_10140: histidine kinase [K07718; EC 2.7.13.3]
* HH215_11300: sensor histidine kinase [K07718; EC 2.7.13.3]
* HH215_11575: sensor histidine kinase [K07718; EC 2.7.13.3]
* HH215_11645: sensor histidine kinase [K07718; EC 2.7.13.3]
* HH215_11925: histidine kinase [K07718; EC 2.7.13.3]
* HH215_12085: sensor histidine kinase [K07718; EC 2.7.13.3]
* HH215_13040: sensor histidine kinase [K07718; EC 2.7.13.3]
* HH215_13075: histidine kinase [K07718; EC 2.7.13.3]
* HH215_13195: histidine kinase [K07718; EC 2.7.13.3]
* HH215_13565: sensor histidine kinase [K07718; EC 2.7.13.3]
* HH215_14045: sensor histidine kinase [K07718; EC 2.7.13.3]
* HH215_14190: sensor histidine kinase [K07718; EC 2.7.13.3]
* HH215_15870: sensor histidine kinase [K07718; EC 2.7.13.3]
* HH215_16010: histidine kinase [K07718; EC 2.7.13.3]
* HH215_16140: sensor histidine kinase [K07718; EC 2.7.13.3]
* HH215_16865: histidine kinase [K07718; EC 2.7.13.3]
* HH215_16880: histidine kinase [K07718; EC 2.7.13.3]
* HH215_17025: histidine kinase [K07718; EC 2.7.13.3]
* HH215_21410: sensor histidine kinase [K07718; EC 2.7.13.3]
* HH215_22010: histidine kinase [K07718; EC 2.7.13.3]
* HH215_22680: histidine kinase [K07718; EC 2.7.13.3]
* HH215_25105: sensor histidine kinase [K07718; EC 2.7.13.3]
* HH215_25440: histidine kinase [K07718; EC 2.7.13.3]
* HH215_26235: sensor histidine kinase [K07718; EC 2.7.13.3]
* HH215_26300: histidine kinase [K07718; EC 2.7.13.3]
* HH215_26330: sensor histidine kinase [K07718; EC 2.7.13.3]
* HH215_26635: sensor histidine kinase [K07718; EC 2.7.13.3]
* HH215_27005: sensor histidine kinase [K07718; EC 2.7.13.3]
* HH215_28245: sensor histidine kinase [K07718; EC 2.7.13.3]
* HH215_28300: sensor histidine kinase [K07718; EC 2.7.13.3]
* HH215_29350: sensor histidine kinase [K07718; EC 2.7.13.3]
* HH215_30225: sensor histidine kinase [K07718; EC 2.7.13.3]
* HH215_30410: sensor histidine kinase [K07718; EC 2.7.13.3]
* HH215_31985: sensor histidine kinase [K07718; EC 2.7.13.3]
* HH215_32075: histidine kinase [K07718; EC 2.7.13.3]
* HH215_34175: histidine kinase [K07718; EC 2.7.13.3]
* HH215_34230: histidine kinase [K07718; EC 2.7.13.3]
* HH215_34400: histidine kinase [K07718; EC 2.7.13.3]
* HH215_34495: sensor histidine kinase [K07718; EC 2.7.13.3]
* HH215_20065: histidine kinase [K07777; EC 2.7.13.3]
* HH215_08110: sensor histidine kinase [K07778; EC 2.7.13.3]
* HH215_23985: cyclic lactone autoinducer peptide [K07800]
* HH215_08165: M15 family metallopeptidase [K08641; EC 3.4.13.22]
* HH215_22440: FtsX-like permease family protein [K09813]
* HH215_22195: ABC transporter ATP-binding protein [K09814; EC 7.6.2.-]
* HH215_22435: ABC transporter ATP-binding protein [K09814; EC 7.6.2.-]
* HH215_08105: fatty acid desaturase [K10255; EC 1.14.19.23, 1.14.19.45]
* HH215_00255: Crp/Fnr family transcriptional regulator [K10914]
* HH215_00375: Crp/Fnr family transcriptional regulator [K10914]
* HH215_16785: Crp/Fnr family transcriptional regulator [K10914]
* HH215_14435: sensor histidine kinase [K11617; EC 2.7.13.3]
* HH215_33530: sensor histidine kinase [K11617; EC 2.7.13.3]
* HH215_05515: HAMP domain-containing histidine kinase [K11633; EC 2.7.13.3]
* HH215_05525: ABC transporter permease [K11636]
* HH215_27335: TRAP transporter substrate-binding protein [K11688]
* HH215_27340: TRAP transporter small permease [K11689]
* HH215_27345: TRAP transporter large permease [K11690]
* vanT (HH215_23275): serine racemase VanT catalytic subunit [K18348; EC 5.1.1.18, 5.1.1.1]
* vanG (HH215_23270): D-alanine--D-serine ligase VanG [K18856; EC 6.3.2.35]
* HH215_04695: HAMP domain-containing histidine kinase [K18940; EC 2.7.13.3]
* HH215_30945: exoglucanase [K19668; EC 3.2.1.91]
* HH215_04760: low molecular weight phosphotyrosine protein phosphatase [K25307; EC 3.1.3.48]
